A KEGG organism pathway
Organism: Flavobacterium album (Prokaryotes > Bacteria > Bacteroidota > Flavobacterium)
Projected from a reference pathway through KEGG orthologs, so not all of it need apply to this organism.

## Genes
* HYN59_06845: DNA mismatch repair protein MutS [K03555]
* HYN59_12470: DNA mismatch repair protein MutS [K07456]
* mutL (HYN59_08855): DNA mismatch repair endonuclease MutL [K03572]
* HYN59_11945: ATP-dependent DNA helicase [K03657; EC 5.6.2.4]
* recJ (HYN59_03190): single-stranded-DNA-specific exonuclease RecJ [K07462; EC 3.1.-.-]
* HYN59_05240: single-stranded DNA-binding protein [K03111]
* HYN59_06220: single-stranded DNA-binding protein [K03111]
* HYN59_02380: DNA polymerase III subunit alpha [K02337; EC 2.7.7.7]
* dnaN (HYN59_14580): DNA polymerase III subunit beta [K02338; EC 2.7.7.7]
* dnaX (HYN59_13710): DNA polymerase III subunit gamma/tau [K02343; EC 2.7.7.7]
* holA (HYN59_12410): DNA polymerase III subunit delta [K02340; EC 2.7.7.7]
* HYN59_04415: DNA polymerase III subunit delta' [K02341; EC 2.7.7.7]
* HYN59_08725: DNA polymerase III subunit epsilon [K02342; EC 2.7.7.7]
* HYN59_11220: exonuclease [K02342; EC 2.7.7.7]
* HYN59_13265: 3'-5' exonuclease [K02342; EC 2.7.7.7]
* HYN59_14935: DNA polymerase III subunit epsilon [K02342; EC 2.7.7.7]
* HYN59_15365: DNA polymerase III subunit epsilon [K02342; EC 2.7.7.7]
* HYN59_17845: DNA polymerase III subunit epsilon [K02342; EC 2.7.7.7]
* HYN59_14205: DNA ligase (NAD(+)) LigA [K01972; EC 6.5.1.2]

This pathway is Mismatch repair - Flavobacterium album.
KEGG pathway falb03430
Class: Genetic Information Processing > Replication and repair
